Pentose and glucuronate interconversions - Sphingobacterium oryzagri
KEGG pathway sop00040
Organism: Sphingobacterium oryzagri (Prokaryotes > Bacteria > Bacteroidota > Sphingobacterium)
Projected from a reference pathway through KEGG orthologs, so not all of it need apply to this organism.
Only part of this genome's gene assignments is listed here.
Class: Metabolism > Carbohydrate metabolism

[Reactions]
* UDP-glucose <=> UDP-glucuronate. UDP-glucose + H2O + 2 NAD+ <=> UDP-glucuronate + 2 NADH + 2 H+ (R00286, EC 1.1.1.22). Catalysed by UDPglucose 6-dehydrogenase: PQ465_01165.
* Pectin => Pectate. Pectin + n H2O <=> n Methanol + Pectate (R02362, EC 3.1.1.11). Catalysed by pectinesterase: PQ465_00175.
* D-Glucuronate <=> D-Fructuronate (R01482, EC 5.3.1.12). Catalysed by glucuronate isomerase: uxaC (PQ465_00205).
* D-Galacturonate <=> D-Tagaturonate (R01983, EC 5.3.1.12). Catalysed by glucuronate isomerase: uxaC.
* L-Xylulose <=> L-Lyxose (R01906, EC 5.3.1.-). Catalysed by L-rhamnose isomerase / sugar isomerase: PQ465_01755.
* D-Xylose <=> D-Xylulose (R01432, EC 5.3.1.5). Catalysed by xylose isomerase: xylA (PQ465_13950).
* D-Ribulose 5-phosphate <=> D-Xylulose 5-phosphate (R01529, EC 5.1.3.1). Catalysed by ribulose-phosphate 3-epimerase: rpe (PQ465_08795).
* D-Ribulose <=> D-Ribulose 5-phosphate. ATP + D-Ribulose <=> ADP + D-Ribulose 5-phosphate (R01526, EC 2.7.1.16). Catalysed by L-ribulokinase: PQ465_18500.
* L-Arabinose <=> L-Ribulose (R01761, EC 5.3.1.4). Catalysed by L-arabinose isomerase: araA (PQ465_18490).
* L-Ribulose <=> L-Ribulose 5-phosphate. ATP + L-Ribulose <=> ADP + L-Ribulose 5-phosphate (R02439, EC 2.7.1.16). Catalysed by L-ribulokinase: PQ465_18500.
